# Inositol phosphate metabolism - Acholeplasma brassicae
KEGG pathway abra00562
Organism: Acholeplasma brassicae (Prokaryotes > Bacteria > Mycoplasmatota > Acholeplasma)
The steps and any description are KEGG's general ones. This genome's genes are matched to them by orthology.
Class: Metabolism > Carbohydrate metabolism

## Reactions
- 1D-myo-Inositol 3-phosphate => myo-Inositol. 1D-myo-Inositol 3-phosphate + H2O <=> myo-Inositol + Orthophosphate (R01187, EC 3.1.3.25). Catalysed by myo-inositol-1(or 4)-monophosphatase: BN85301620.
- Inositol 1-phosphate => myo-Inositol. Inositol 1-phosphate + H2O <=> myo-Inositol + Orthophosphate (R01185, EC 3.1.3.25). Catalysed by myo-inositol-1(or 4)-monophosphatase: BN85301620.
- Glycerone phosphate => D-Glyceraldehyde 3-phosphate. D-Glyceraldehyde 3-phosphate <=> Glycerone phosphate (R01015, EC 5.3.1.1). Catalysed by triosephosphate isomerase (TIM): tpiA (BN85313780).
- myo-Inositol 4-phosphate => myo-Inositol. myo-Inositol 4-phosphate + H2O <=> myo-Inositol + Orthophosphate (R01186, EC 3.1.3.25). Catalysed by myo-inositol-1(or 4)-monophosphatase: BN85301620.
